SLC-mediated transport of amino acids

Organism: Saccharomyces cerevisiae
Source: Reactome R-SCE-9958863; GO: amino acid transport (GO:0006865)

Inferred computationally, by protein orthology, from the curated human pathway; names of forms and residue numbers follow that pathway's proteins.

Parent pathway: SLC-mediated transmembrane transport
Contains the pathways:
- Amino acid transport across the plasma membrane

Genes (sub-pathways included) (9): ESBP6, IMA2, IMA3, IMA4, MCH2, MCH4, MCH5, MUP1, MUP3